Biotin biosynthesis in Desulforapulum autotrophicum HRM2

Genome GCF_000020365.1 (Thermodesulfobacteriota); 4 of 8 orthologous groups present.

- UbiE, Ubiquinone/menaquinone biosynthesis C-methylase UbiE/MenG (COG2226): HRM2_RS00460 (WP_012662470.1, 194 aa), HRM2_RS00650 (WP_012662509.1, 213 aa), HRM2_RS03420 (WP_012663067.1, 244 aa), HRM2_RS05640 (WP_232364204.1, 232 aa), HRM2_RS07550 (WP_148214580.1, 264 aa), HRM2_RS08455 (WP_015903594.1, 238 aa), HRM2_RS14270 (WP_269719623.1, 182 aa), HRM2_RS21655 (WP_015906176.1, 205 aa), HRM2_RS21970 (WP_015906232.1, 199 aa), HRM2_RS22665 (WP_015906363.1, 268 aa), HRM2_RS22985 (WP_015906418.1, 212 aa), HRM2_RS23975 (WP_015906601.1, 404 aa)
- BioF, 7-keto-8-aminopelargonate synthetase (COG0156; EC 2.3.1.47): HRM2_RS04440 (WP_012663257.1, 406 aa)
- BioB, Biotin synthase (COG0502; EC 2.8.1.6): HRM2_RS00725 (WP_202944677.1, 342 aa), HRM2_RS07580 (WP_015903420.1, 355 aa)
- BirA2, Biotin-protein ligase (COG0340; EC 6.3.4.15): HRM2_RS13330 (WP_041273269.1, 310 aa)
Not found in this genome: CypX (COG2124), BioW (COG1424), BioA (COG0161), BioD (COG0132)
